Coenzyme metabolism > chlorophyll metabolism > chlorophyll catabolism > chlorophyll b reductase complex
Vaccinium macrocarpon, MapMan bin assignment (PLAZA 5.0)

Identifier: 7.13.2.4
Parent bin: Coenzyme metabolism > chlorophyll metabolism > chlorophyll catabolism
Child terms with annotated genes: Coenzyme metabolism > chlorophyll metabolism > chlorophyll catabolism > chlorophyll b reductase complex > component NYC1 (1)

Coenzyme metabolism > chlorophyll metabolism > chlorophyll catabolism > chlorophyll b reductase complex > component NYC1 (1):
- vmacro06219
